C5-Branched dibasic acid metabolism - Fusarium oxysporum
KEGG pathway fox00660
Organism: Fusarium oxysporum (Eukaryotes > Fungi > Ascomycetes > Sordariomycetes)
Derived from the reference map by orthology, which does not show that the pathway is active here.
Class: Metabolism > Carbohydrate metabolism

Reactions
- D-erythro-3-Methylmalate <=> 2-Oxobutanoate. 2-Oxobutanoate + CO2 + NADH + H+ <=> D-erythro-3-Methylmalate + NAD+ (R00994, EC 1.1.1.85). Catalysed by 3-isopropylmalate dehydrogenase: FOXG_02267, FOXG_04798, FOXG_07826.
- Pyruvate => (S)-2-Acetolactate. (S)-2-Acetolactate + CO2 <=> 2 Pyruvate (R00226, EC 2.2.1.6). Catalysed by acetolactate synthase I/II/III large subunit: FOXG_11556; acetolactate synthase I/III small subunit: FOXG_08032.
- cis-Aconitate => Itaconate. cis-Aconitate <=> Itaconate + CO2 (R02243, EC 4.1.1.6). Catalysed by aconitate decarboxylase: FOXG_00484.
- (3S)-Citramalyl-CoA <=> Pyruvate. (3S)-Citramalyl-CoA <=> Acetyl-CoA + Pyruvate (R00237, EC 4.1.3.25). Catalysed by (S)-citramalyl-CoA lyase: FOXG_00612, FOXG_12974.
